UMP biosynthesis via de novo pathway in Ureibacillus terrenus

Class: Pyrimidine metabolism. Proteins placed by automatic annotation (unreviewed entries).

Sub-pathway: (S)-dihydroorotate from bicarbonate
Step 1 of 3: carbamoyl-phosphate synthase (glutamine-hydrolyzing) (EC 6.3.5.5); glutaminase (EC 3.5.1.2). Genes: carA (FKZ59_04265, A0A540V488)
  hydrogencarbonate + L-glutamine + 2 ATP + H2O = carbamoyl phosphate + L-glutamate + 2 ADP + phosphate + 2 H(+) [RHEA:18633]
  L-glutamine + H2O = L-glutamate + NH4(+) [RHEA:15889]
Step 1 of 3: carbamoyl-phosphate synthase (glutamine-hydrolyzing) (EC 6.3.5.5); carbamoyl-phosphate synthase (ammonia) (EC 6.3.4.16). Genes: carB (FKZ59_04270, A0A540V486)
  hydrogencarbonate + L-glutamine + 2 ATP + H2O = carbamoyl phosphate + L-glutamate + 2 ADP + phosphate + 2 H(+) [RHEA:18633]
  hydrogencarbonate + NH4(+) + 2 ATP = carbamoyl phosphate + 2 ADP + phosphate + 2 H(+) [RHEA:18029]
Step 2 of 3: aspartate carbamoyltransferase (EC 2.1.3.2). Genes: pyrB (FKZ59_04255, A0A540V490)
  carbamoyl phosphate + L-aspartate = N-carbamoyl-L-aspartate + phosphate + H(+) [RHEA:20013]
Step 3 of 3: dihydroorotase (EC 3.5.2.3). Genes: pyrC (FKZ59_04260, A0A540V483)
  (S)-dihydroorotate + H2O = N-carbamoyl-L-aspartate + H(+) [RHEA:24296]

Sub-pathway: orotate from (S)-dihydroorotate (NAD(+) route)
Step 1 of 1: dihydroorotate dehydrogenase (NAD(+)) (EC 1.3.1.14). Genes: pyrD (FKZ59_04280, A0A540V4A3)
  (S)-dihydroorotate + NAD(+) = orotate + NADH + H(+) [RHEA:13513]
  (S)-dihydroorotate + A = orotate + AH2 [RHEA:18073]

Sub-pathway: UMP from orotate
Step 1 of 2: orotate phosphoribosyltransferase (EC 2.4.2.10). Genes: pyrE (FKZ59_04290, A0A540V493)
  orotidine 5'-phosphate + diphosphate = orotate + 5-phospho-alpha-D-ribose 1-diphosphate [RHEA:10380]
Step 2 of 2: orotidine-5'-phosphate decarboxylase (EC 4.1.1.23). Genes: pyrF (FKZ59_04285, A0A540V478)
  orotidine 5'-phosphate + H(+) = UMP + CO2 [RHEA:11596]

Not placed at a step:
Other members. Genes: pyrK (FKZ59_04275, A0A540V5Y4)
